Riboflavin metabolism in Listeria welshimeri serovar 6b (strain ATCC 35897 / DSM 20650 / SLCC5334)
Subsystem of Path2Models BMID000000140329, a genome-scale metabolic model of Listeria welshimeri serovar 6b (strain ATCC 35897 / DSM 20650 / SLCC5334). It holds 4 reactions and 4 genes.
The model assigns no subsystems; reactions are grouped by the KEGG pathway of their KEGG reaction, so a group may be only a fragment of its pathway. Arrows are two-way because the pipeline did not curate directions.

1. ATP:FMN adenylyltransferase (MNXR55426_i), EC 2.7.7.2
   H(+) + ATP + flavin mononucleotide <=> diphosphate(3-) + FAD  (intracellular)
   Genes: lwe1344 or MetaCyc_GI5X_713_MONOMER or MetaCyc_GI5X_1366_MONOMER

2. ATP:riboflavin 5'-phosphotransferase (MNXR55877_i), EC 2.7.1.26
   H(+) + flavin mononucleotide + ADP <=> riboflavin + ATP  (intracellular)
   Genes: lwe1344 or MetaCyc_GI5X_713_MONOMER

3. CTP:riboflavin 5'-phosphotransferase (MNXR57281_i), EC 2.7.1.161
   H(+) + CDP + flavin mononucleotide <=> riboflavin + CTP(3-)  (intracellular)
   Genes: lwe1344

4. FMNH2:NAD+ oxidoreductase (MNXR55427_i), EC 1.5.1.-, 1.5.1.29, 1.5.1.39, 1.5.1.41, 1.5.1.42
   2 H(+) + NADH(2-) + flavin mononucleotide <=> FMNH2 + NAD(+)  (intracellular)
   Genes: MetaCyc_GI5X_476_MONOMER